Polypeptide chain elongation in Actinobaculum suis

Class: Protein biosynthesis. Proteins placed by automatic annotation (unreviewed entries).

Other members. Genes: efp (SAMN05421878_10685, A0A0K9EU95)
